A KEGG organism pathway
Organism: Talpa occidentalis (Iberian mole) (Eukaryotes > Animals > Mammals > Eulipotyphla)
Projected from a reference pathway through KEGG orthologs, so not all of it need apply to this organism.

## Genes
  NEU1 (119252225): sialidase-1 [K01186; EC 3.2.1.18]
  MAN2C1 (119238406): alpha-mannosidase 2C1 isoform X1 [K01191; EC 3.2.1.24]
  MANBA (119243681): beta-mannosidase isoform X3 [K01192; EC 3.2.1.25]
  GBA1 (119237189): lysosomal acid glucosylceramidase [K01201; EC 3.2.1.45]
  FUCA1 (119236088): tissue alpha-L-fucosidase [K01206; EC 3.2.1.51]
  FUCA2 (119252940): plasma alpha-L-fucosidase [K01206; EC 3.2.1.51]
  ENGASE (119231655): cytosolic endo-beta-N-acetylglucosaminidase [K01227; EC 3.2.1.96]
  119260120: cytosolic endo-beta-N-acetylglucosaminidase-like [K01227; EC 3.2.1.96]
  AGA (119257999): N(4)-(beta-N-acetylglucosaminyl)-L-asparaginase [K01444; EC 3.5.1.26]
  GLB1 (119257680): beta-galactosidase [K12309; EC 3.2.1.23]
  MAN2B1 (119240990): lysosomal alpha-mannosidase [K12311; EC 3.2.1.24]
  NEU2 (119254890): sialidase-2 [K12357; EC 3.2.1.18]
  NEU4 (119254908): LOW QUALITY PROTEIN: sialidase-4 [K12357; EC 3.2.1.18]
  NEU3 (119255629): sialidase-3 [K12357; EC 3.2.1.18]
  HEXA (119238815): beta-hexosaminidase subunit alpha [K12373; EC 3.2.1.52]
  HEXB (119260691): beta-hexosaminidase subunit beta [K12373; EC 3.2.1.52]
  HEXD (119231970): hexosaminidase D isoform X1 [K14459; EC 3.2.1.52]
  GBA2 (119232782): non-lysosomal glucosylceramidase [K17108; EC 3.2.1.45]

This pathway is Other glycan degradation - Talpa occidentalis (Iberian mole).
KEGG pathway tod00511
Class: Metabolism > Glycan biosynthesis and metabolism
